Organism: Acer truncatum
Source: MapMan bin assignment (PLAZA 5.0)

Genes assigned to this bin (2):
- Atru.chr13.937
- Atru.chr3.1141

MapMan bin: External stimuli response > gravity > sensing and signalling > ubiquitin protein ligase (WAV3)
Identifier: 26.3.1.6
Parent bin: External stimuli response > gravity > sensing and signalling
